Fatty acid biosynthesis - Mycoavidus cysteinexigens
KEGG pathway mcys00061
Organism: Mycoavidus cysteinexigens (Prokaryotes > Bacteria > Betaproteobacteria > Mycoavidus)
Derived from the reference map by orthology, which does not show that the pathway is active here.
Class: Metabolism > Lipid metabolism

## Fatty acid biosynthesis, elongation (module M00083, complete in this genome)
(1) Acetyl-[acyl-carrier protein] + Malonyl-[acyl-carrier protein] => Acetoacetyl-[acp]. Acetyl-[acyl-carrier protein] + Malonyl-[acyl-carrier protein] <=> Acetoacetyl-[acp] + CO2 + Acyl-carrier protein (R04355, EC 2.3.1.179, 2.3.1.41). Catalysed by 3-oxoacyl-[acyl-carrier-protein] synthase I: MCB1EB_1190; 3-oxoacyl-[acyl-carrier-protein] synthase II: MCB1EB_0640.
(2) Acetoacetyl-[acp] <=> (3R)-3-Hydroxybutanoyl-[acyl-carrier protein]. (3R)-3-Hydroxybutanoyl-[acyl-carrier protein] + NADP+ <=> Acetoacetyl-[acp] + NADPH + H+ (R04533, EC 1.1.1.100). Catalysed by 3-oxoacyl-[acyl-carrier protein] reductase: MCB1EB_1192, MCB1EB_0638.
(3) (3R)-3-Hydroxybutanoyl-[acyl-carrier protein] <=> But-2-enoyl-[acyl-carrier protein]. (3R)-3-Hydroxybutanoyl-[acyl-carrier protein] <=> But-2-enoyl-[acyl-carrier protein] + H2O (R04428, EC 4.2.1.59). Catalysed by 3-hydroxyacyl-[acyl-carrier-protein] dehydratase: MCB1EB_0860.
(4) But-2-enoyl-[acyl-carrier protein] <=> Butyryl-[acp]. Butyryl-[acp] + NAD+ <=> But-2-enoyl-[acyl-carrier protein] + NADH + H+ (R04429, EC 1.3.1.9). Catalysed by enoyl-[acyl-carrier protein] reductase I: MCB1EB_1241. Alternatively: Butyryl-[acp] + NADP+ <=> But-2-enoyl-[acyl-carrier protein] + NADPH + H+ (R04430, EC 1.3.1.10). Catalysed by enoyl-[acyl-carrier protein] reductase I: MCB1EB_1241.
(5) Butyryl-[acp] + Malonyl-[acyl-carrier protein] => 3-Oxohexanoyl-[acp]. Butyryl-[acp] + Malonyl-[acyl-carrier protein] <=> 3-Oxohexanoyl-[acp] + CO2 + Acyl-carrier protein (R04952, EC 2.3.1.179, 2.3.1.41). Catalysed by 3-oxoacyl-[acyl-carrier-protein] synthase I: MCB1EB_1190; 3-oxoacyl-[acyl-carrier-protein] synthase II: MCB1EB_0640.
(6) 3-Oxohexanoyl-[acp] <=> (3R)-3-Hydroxyhexanoyl-[acyl-carrier protein]. (3R)-3-Hydroxyhexanoyl-[acyl-carrier protein] + NADP+ <=> 3-Oxohexanoyl-[acp] + NADPH + H+ (R04953, EC 1.1.1.100). Catalysed by 3-oxoacyl-[acyl-carrier protein] reductase: MCB1EB_1192, MCB1EB_0638.
(7) (3R)-3-Hydroxyhexanoyl-[acyl-carrier protein] <=> trans-Hex-2-enoyl-[acp]. (3R)-3-Hydroxyhexanoyl-[acyl-carrier protein] <=> trans-Hex-2-enoyl-[acp] + H2O (R04954, EC 4.2.1.59). Catalysed by 3-hydroxyacyl-[acyl-carrier-protein] dehydratase: MCB1EB_0860.
(8) trans-Hex-2-enoyl-[acp] <=> Hexanoyl-[acp]. Hexanoyl-[acp] + NAD+ <=> trans-Hex-2-enoyl-[acp] + NADH + H+ (R04955, EC 1.3.1.9). Catalysed by enoyl-[acyl-carrier protein] reductase I: MCB1EB_1241. Alternatively: Hexanoyl-[acp] + NADP+ <=> trans-Hex-2-enoyl-[acp] + NADPH + H+ (R04956, EC 1.3.1.10). Catalysed by enoyl-[acyl-carrier protein] reductase I: MCB1EB_1241.
(9) Hexanoyl-[acp] + Malonyl-[acyl-carrier protein] => 3-Oxooctanoyl-[acp]. Hexanoyl-[acp] + Malonyl-[acyl-carrier protein] <=> 3-Oxooctanoyl-[acp] + CO2 + Acyl-carrier protein (R04957, EC 2.3.1.179, 2.3.1.41). Catalysed by 3-oxoacyl-[acyl-carrier-protein] synthase I: MCB1EB_1190; 3-oxoacyl-[acyl-carrier-protein] synthase II: MCB1EB_0640.
(10) 3-Oxooctanoyl-[acp] <=> (3R)-3-Hydroxyoctanoyl-[acyl-carrier protein]. (3R)-3-Hydroxyoctanoyl-[acyl-carrier protein] + NADP+ <=> 3-Oxooctanoyl-[acp] + NADPH + H+ (R04536, EC 1.1.1.100). Catalysed by 3-oxoacyl-[acyl-carrier protein] reductase: MCB1EB_1192, MCB1EB_0638.
(11) (3R)-3-Hydroxyoctanoyl-[acyl-carrier protein] <=> trans-Oct-2-enoyl-[acp]. (3R)-3-Hydroxyoctanoyl-[acyl-carrier protein] <=> trans-Oct-2-enoyl-[acp] + H2O (R04537, EC 4.2.1.59). Catalysed by 3-hydroxyacyl-[acyl-carrier-protein] dehydratase: MCB1EB_0860.
(12) trans-Oct-2-enoyl-[acp] <=> Octanoyl-[acp]. Octanoyl-[acp] + NAD+ <=> trans-Oct-2-enoyl-[acp] + NADH + H+ (R04958, EC 1.3.1.9). Catalysed by enoyl-[acyl-carrier protein] reductase I: MCB1EB_1241. Alternatively: Octanoyl-[acp] + NADP+ <=> trans-Oct-2-enoyl-[acp] + NADPH + H+ (R04959, EC 1.3.1.10). Catalysed by enoyl-[acyl-carrier protein] reductase I: MCB1EB_1241.
(13) Octanoyl-[acp] + Malonyl-[acyl-carrier protein] => 3-Oxodecanoyl-[acp]. Octanoyl-[acp] + Malonyl-[acyl-carrier protein] <=> 3-Oxodecanoyl-[acp] + CO2 + Acyl-carrier protein (R04960, EC 2.3.1.179, 2.3.1.41). Catalysed by 3-oxoacyl-[acyl-carrier-protein] synthase I: MCB1EB_1190; 3-oxoacyl-[acyl-carrier-protein] synthase II: MCB1EB_0640.
(14) 3-Oxodecanoyl-[acp] <=> (3R)-3-Hydroxydecanoyl-[acyl-carrier protein]. (3R)-3-Hydroxydecanoyl-[acyl-carrier protein] + NADP+ <=> 3-Oxodecanoyl-[acp] + NADPH (R04534, EC 1.1.1.100). Catalysed by 3-oxoacyl-[acyl-carrier protein] reductase: MCB1EB_1192, MCB1EB_0638.
(15) (3R)-3-Hydroxydecanoyl-[acyl-carrier protein] <=> trans-Dec-2-enoyl-[acp]. (3R)-3-Hydroxydecanoyl-[acyl-carrier protein] <=> trans-Dec-2-enoyl-[acp] + H2O (R04535, EC 4.2.1.59). Catalysed by 3-hydroxyacyl-[acyl-carrier-protein] dehydratase: MCB1EB_0860.
(16) trans-Dec-2-enoyl-[acp] <=> Decanoyl-[acp]. Decanoyl-[acp] + NAD+ <=> trans-Dec-2-enoyl-[acp] + NADH + H+ (R04961, EC 1.3.1.9). Catalysed by enoyl-[acyl-carrier protein] reductase I: MCB1EB_1241. Alternatively: Decanoyl-[acp] + NADP+ <=> trans-Dec-2-enoyl-[acp] + NADPH + H+ (R04962, EC 1.3.1.10). Catalysed by enoyl-[acyl-carrier protein] reductase I: MCB1EB_1241.
(17) Decanoyl-[acp] + Malonyl-[acyl-carrier protein] => 3-Oxododecanoyl-[acp]. Decanoyl-[acp] + Malonyl-[acyl-carrier protein] <=> 3-Oxododecanoyl-[acp] + CO2 + Acyl-carrier protein (R04963, EC 2.3.1.179, 2.3.1.41). Catalysed by 3-oxoacyl-[acyl-carrier-protein] synthase I: MCB1EB_1190; 3-oxoacyl-[acyl-carrier-protein] synthase II: MCB1EB_0640.
(18) 3-Oxododecanoyl-[acp] <=> (3R)-3-Hydroxydodecanoyl-[acyl-carrier protein]. (3R)-3-Hydroxydodecanoyl-[acyl-carrier protein] + NADP+ <=> 3-Oxododecanoyl-[acp] + NADPH + H+ (R04964, EC 1.1.1.100). Catalysed by 3-oxoacyl-[acyl-carrier protein] reductase: MCB1EB_1192, MCB1EB_0638.
(19) (3R)-3-Hydroxydodecanoyl-[acyl-carrier protein] <=> trans-Dodec-2-enoyl-[acp]. (3R)-3-Hydroxydodecanoyl-[acyl-carrier protein] <=> trans-Dodec-2-enoyl-[acp] + H2O (R04965, EC 4.2.1.59). Catalysed by 3-hydroxyacyl-[acyl-carrier-protein] dehydratase: MCB1EB_0860.
(20) trans-Dodec-2-enoyl-[acp] <=> Dodecanoyl-[acyl-carrier protein]. Dodecanoyl-[acyl-carrier protein] + NAD+ <=> trans-Dodec-2-enoyl-[acp] + NADH + H+ (R04724, EC 1.3.1.9). Catalysed by enoyl-[acyl-carrier protein] reductase I: MCB1EB_1241. Alternatively: Dodecanoyl-[acyl-carrier protein] + NADP+ <=> trans-Dodec-2-enoyl-[acp] + NADPH + H+ (R04725, EC 1.3.1.10). Catalysed by enoyl-[acyl-carrier protein] reductase I: MCB1EB_1241.
(21) Dodecanoyl-[acyl-carrier protein] + Malonyl-[acyl-carrier protein] => 3-Oxotetradecanoyl-[acp]. Dodecanoyl-[acyl-carrier protein] + Malonyl-[acyl-carrier protein] <=> 3-Oxotetradecanoyl-[acp] + CO2 + Acyl-carrier protein (R04726, EC 2.3.1.179, 2.3.1.41). Catalysed by 3-oxoacyl-[acyl-carrier-protein] synthase I: MCB1EB_1190; 3-oxoacyl-[acyl-carrier-protein] synthase II: MCB1EB_0640.
(22) 3-Oxotetradecanoyl-[acp] <=> (3R)-3-Hydroxytetradecanoyl-[acyl-carrier protein]. (3R)-3-Hydroxytetradecanoyl-[acyl-carrier protein] + NADP+ <=> 3-Oxotetradecanoyl-[acp] + NADPH + H+ (R04566, EC 1.1.1.100). Catalysed by 3-oxoacyl-[acyl-carrier protein] reductase: MCB1EB_1192, MCB1EB_0638.
(23) (3R)-3-Hydroxytetradecanoyl-[acyl-carrier protein] <=> trans-Tetradec-2-enoyl-[acp]. (3R)-3-Hydroxytetradecanoyl-[acyl-carrier protein] <=> trans-Tetradec-2-enoyl-[acp] + H2O (R04568, EC 4.2.1.59). Catalysed by 3-hydroxyacyl-[acyl-carrier-protein] dehydratase: MCB1EB_0860.
(24) trans-Tetradec-2-enoyl-[acp] <=> Tetradecanoyl-[acp]. Tetradecanoyl-[acp] + NAD+ <=> trans-Tetradec-2-enoyl-[acp] + NADH + H+ (R04966, EC 1.3.1.9). Catalysed by enoyl-[acyl-carrier protein] reductase I: MCB1EB_1241. Alternatively: Tetradecanoyl-[acp] + NADP+ <=> trans-Tetradec-2-enoyl-[acp] + NADPH + H+ (R04967, EC 1.3.1.10). Catalysed by enoyl-[acyl-carrier protein] reductase I: MCB1EB_1241.
(25) Tetradecanoyl-[acp] + Malonyl-[acyl-carrier protein] => 3-Oxohexadecanoyl-[acp]. Tetradecanoyl-[acp] + Malonyl-[acyl-carrier protein] <=> 3-Oxohexadecanoyl-[acp] + CO2 + Acyl-carrier protein (R04968, EC 2.3.1.179, 2.3.1.41). Catalysed by 3-oxoacyl-[acyl-carrier-protein] synthase I: MCB1EB_1190; 3-oxoacyl-[acyl-carrier-protein] synthase II: MCB1EB_0640.
(26) 3-Oxohexadecanoyl-[acp] <=> (3R)-3-Hydroxypalmitoyl-[acyl-carrier protein]. (3R)-3-Hydroxypalmitoyl-[acyl-carrier protein] + NADP+ <=> 3-Oxohexadecanoyl-[acp] + NADPH + H+ (R04543, EC 1.1.1.100). Catalysed by 3-oxoacyl-[acyl-carrier protein] reductase: MCB1EB_1192, MCB1EB_0638.
(27) (3R)-3-Hydroxypalmitoyl-[acyl-carrier protein] <=> trans-Hexadec-2-enoyl-[acp]. (3R)-3-Hydroxypalmitoyl-[acyl-carrier protein] <=> trans-Hexadec-2-enoyl-[acp] + H2O (R04544, EC 4.2.1.59). Catalysed by 3-hydroxyacyl-[acyl-carrier-protein] dehydratase: MCB1EB_0860.
(28) trans-Hexadec-2-enoyl-[acp] <=> Hexadecanoyl-[acp]. Hexadecanoyl-[acp] + NAD+ <=> trans-Hexadec-2-enoyl-[acp] + NADH + H+ (R04969, EC 1.3.1.9). Catalysed by enoyl-[acyl-carrier protein] reductase I: MCB1EB_1241. Alternatively: Hexadecanoyl-[acp] + NADP+ <=> trans-Hexadec-2-enoyl-[acp] + NADPH + H+ (R04970, EC 1.3.1.10). Catalysed by enoyl-[acyl-carrier protein] reductase I: MCB1EB_1241.

## Fatty acid biosynthesis, initiation (module M00082, complete in this genome)
(1) Acetyl-CoA <=> Malonyl-CoA. ATP + Acetyl-CoA + HCO3- <=> ADP + Orthophosphate + Malonyl-CoA (R00742, EC 6.4.1.2). Catalysed by acetyl-CoA carboxylase, biotin carboxylase subunit: MCB1EB_1901; acetyl-CoA carboxylase carboxyl transferase subunit alpha: MCB1EB_1077; acetyl-CoA carboxylase carboxyl transferase subunit beta: MCB1EB_1858; acetyl-CoA carboxylase biotin carboxyl carrier protein: MCB1EB_1900.
(2) Malonyl-CoA => Malonyl-[acyl-carrier protein]. Malonyl-CoA + Acyl-carrier protein <=> CoA + Malonyl-[acyl-carrier protein] (R01626, EC 2.3.1.39). Catalysed by [acyl-carrier-protein] S-malonyltransferase: MCB1EB_0637.
(3) From the substrate of step 1: Acetyl-CoA => Acetyl-[acyl-carrier protein]. Reaction R01624. No gene is listed for this step.
(4) Acetyl-[acyl-carrier protein] + Malonyl-[acyl-carrier protein] => Acetoacetyl-[acp]. Reaction R04355 (MCB1EB_1190, MCB1EB_0640), as in step 1 of module M00083.
Alternative to steps 3-4: Acetyl-CoA + Malonyl-[acyl-carrier protein] => Acetoacetyl-[acp]. Acetyl-CoA + Malonyl-[acyl-carrier protein] <=> Acetoacetyl-[acp] + CoA + CO2 (R10707, EC 2.3.1.180). Catalysed by 3-oxoacyl-[acyl-carrier-protein] synthase III: MCB1EB_0636.

## Further reactions
Hexadecanoic acid => Palmitoyl-CoA. ATP + Hexadecanoic acid + CoA <=> AMP + Palmitoyl-CoA + Diphosphate (R01280, EC 6.2.1.3). Catalysed by long-chain-fatty-acid---CoA ligase: MCB1EB_2057, MCB1EB_2161.
Acyl-[acyl-carrier protein] + Malonyl-[acyl-carrier protein] => 3-Oxoacyl-[acyl-carrier protein]. Acyl-[acyl-carrier protein] + Malonyl-[acyl-carrier protein] <=> 3-Oxoacyl-[acyl-carrier protein] + CO2 + Acyl-carrier protein (R02768, EC 2.3.1.179, 2.3.1.41). Catalysed by 3-oxoacyl-[acyl-carrier-protein] synthase I: MCB1EB_1190; 3-oxoacyl-[acyl-carrier-protein] synthase II: MCB1EB_0640.
3-Oxoacyl-[acyl-carrier protein] <=> (3R)-3-Hydroxyacyl-[acyl-carrier protein]. (3R)-3-Hydroxyacyl-[acyl-carrier protein] + NADP+ <=> 3-Oxoacyl-[acyl-carrier protein] + NADPH + H+ (R02767, EC 1.1.1.100). Catalysed by 3-oxoacyl-[acyl-carrier protein] reductase: MCB1EB_1192, MCB1EB_0638.
(3R)-3-Hydroxyacyl-[acyl-carrier protein] <=> trans-2,3-Dehydroacyl-[acyl-carrier protein]. (3R)-3-Hydroxyacyl-[acyl-carrier protein] <=> trans-2,3-Dehydroacyl-[acyl-carrier protein] + H2O (R10208, EC 4.2.1.59). Catalysed by 3-hydroxyacyl-[acyl-carrier-protein] dehydratase: MCB1EB_0860.
trans-2,3-Dehydroacyl-[acyl-carrier protein] <=> Acyl-[acyl-carrier protein]. Acyl-[acyl-carrier protein] + NAD+ <=> trans-2,3-Dehydroacyl-[acyl-carrier protein] + NADH + H+ (R01403, EC 1.3.1.9). Catalysed by enoyl-[acyl-carrier protein] reductase I: MCB1EB_1241.
trans-2,3-Dehydroacyl-[acyl-carrier protein] <=> Acyl-[acyl-carrier protein]. Acyl-[acyl-carrier protein] + NADP+ <=> trans-2,3-Dehydroacyl-[acyl-carrier protein] + NADPH + H+ (R01404, EC 1.3.1.10). Catalysed by enoyl-[acyl-carrier protein] reductase I: MCB1EB_1241.
Hexadecanoyl-[acp] + Malonyl-[acyl-carrier protein] => 3-Oxostearoyl-[acp]. Hexadecanoyl-[acp] + Malonyl-[acyl-carrier protein] <=> 3-Oxostearoyl-[acp] + Acyl-carrier protein + CO2 (R07762, EC 2.3.1.179, 2.3.1.41). Catalysed by 3-oxoacyl-[acyl-carrier-protein] synthase I: MCB1EB_1190; 3-oxoacyl-[acyl-carrier-protein] synthase II: MCB1EB_0640.
3-Oxostearoyl-[acp] <=> (3R)-3-Hydroxyoctadecanoyl-[acyl-carrier protein]. 3-Oxostearoyl-[acp] + NADPH + H+ <=> (3R)-3-Hydroxyoctadecanoyl-[acyl-carrier protein] + NADP+ (R07763, EC 1.1.1.100). Catalysed by 3-oxoacyl-[acyl-carrier protein] reductase: MCB1EB_1192, MCB1EB_0638.
(3R)-3-Hydroxyoctadecanoyl-[acyl-carrier protein] <=> (2E)-Octadecenoyl-[acp]. (3R)-3-Hydroxyoctadecanoyl-[acyl-carrier protein] <=> (2E)-Octadecenoyl-[acp] + H2O (R07764, EC 2.3.1.-, 4.2.1.-). Catalysed by 3-hydroxyacyl-[acyl-carrier-protein] dehydratase: MCB1EB_0860.
(2E)-Octadecenoyl-[acp] <=> Octadecanoyl-[acyl-carrier protein]. (2E)-Octadecenoyl-[acp] + NADH + H+ <=> Octadecanoyl-[acyl-carrier protein] + NAD+ (R07765, EC 1.3.1.9). Catalysed by enoyl-[acyl-carrier protein] reductase I: MCB1EB_1241.
Long-chain fatty acid => Long-chain acyl-CoA. ATP + Long-chain fatty acid + CoA <=> AMP + Diphosphate + Long-chain acyl-CoA (R00390, EC 6.2.1.3). Catalysed by long-chain-fatty-acid---CoA ligase: MCB1EB_2057, MCB1EB_2161.

## Other genes on the map
MCB1EB_1186: acyl carrier protein [K02078]
MCB1EB_0639: acyl carrier protein [K02078]

## Modules complete in this genome
beta-Oxidation, acyl-CoA synthesis (M00086)
Fatty acid biosynthesis, initiation (M00082)
Fatty acid biosynthesis, elongation (M00083)
